Organism: Acinetobacter beijerinckii CIP 110307. Proteins placed by automatic annotation (unreviewed entries).

Sub-pathway: AMP from ADP
Step 1 of 1: adenylate kinase (EC 2.7.4.3). Genes: adk (F933_00011, N9FV18)
  AMP + ATP = 2 ADP [RHEA:12973]

Pathway: AMP biosynthesis via salvage pathway (purine metabolism) in Acinetobacter beijerinckii CIP 110307.
